# RITA1
Organism: Homo sapiens
Evidence: text mining, prediction, high-throughput screens or automatic expansion of pathway diagrams; not curated as such by hand
Identifier: Q96K30
Protein name: RBPJ-interacting and tubulin-associated protein 1

Text-mined or predicted regulation:
Transcription factors without a cited paper, each regulates transcription of RITA1: E2F4, EGR1, FOS, HNF4A, PRDM14, TFAP2C [PAZAR, DoRothEA confidence D]; MITF [HOCOMOCO, PAZAR, DoRothEA confidence C]; USF2 [JASPAR, ReMap, DoRothEA confidence C]

Intercellular roles and location: intracellular